UDP-N-acetyl-alpha-D-glucosamine biosynthesis in Jeotgalibaca ciconiae

Class: Nucleotide-sugar biosynthesis. Proteins placed by automatic annotation (unreviewed entries).

Sub-pathway: UDP-N-acetyl-alpha-D-glucosamine from N-acetyl-alpha-D-glucosamine 1-phosphate
Step 1 of 1: UDP-N-acetylglucosamine diphosphorylase (EC 2.7.7.23); glucosamine-1-phosphate N-acetyltransferase (EC 2.3.1.157). Genes: glmU (EJN90_03700, A0A3Q9BJN6)
  N-acetyl-alpha-D-glucosamine 1-phosphate + UTP + H(+) = UDP-N-acetyl-alpha-D-glucosamine + diphosphate [RHEA:13509]
  alpha-D-glucosamine 1-phosphate + acetyl-CoA = N-acetyl-alpha-D-glucosamine 1-phosphate + CoA + H(+) [RHEA:13725]
